A KEGG organism pathway
Organism: Commensalibacter melissae ESL0284 (Prokaryotes > Bacteria > Alphaproteobacteria > Commensalibacter)
Projected from a reference pathway through KEGG orthologs, so not all of it need apply to this organism.

## Reactions
* 3-Hydroxyanthranilate => Cinnavalininate. 2 3-Hydroxyanthranilate + 4 Oxygen <=> Cinnavalininate + 2 Superoxide + 2 Hydrogen peroxide + 2 H+ (R02670, EC 1.11.1.6). Catalysed by catalase: GN303_07220.
* 2-Oxoadipate => Glutaryl-CoA. 2-Oxoadipate + CoA + NAD+ <=> Glutaryl-CoA + CO2 + NADH + H+ (R01933, EC 1.2.1.-). Catalysed by dihydrolipoyl dehydrogenase: GN303_08090; 2-oxoglutarate dehydrogenase E2 component (dihydrolipoamide succinyltransferase): odhB (GN303_08095).

This pathway is Tryptophan metabolism - Commensalibacter melissae ESL0284.
KEGG pathway comm00380
Class: Metabolism > Amino acid metabolism
